Organism: Mus musculus (translated from human by orthology)

Regulation collected from pathway and interaction resources:
- Fyn (Tyrosine-protein kinase Fyn) acts on [this gene product] [DOMINO, HPRD, PhosphoPoint, SPIKE; PMID 17474147, 9118959]
- Rhoa (Transforming protein RhoA) activates [this gene product] [HINT, HPRD, Wang; PMID 9407060, 9535855]
- Src (Proto-oncogene tyrosine-protein kinase Src) inhibits [this gene product] [HPRD, PhosphoPoint, SIGNOR; PMID 9118959, 11672527]
- Prkcd (Protein kinase C delta type) inhibits [this gene product] [SIGNOR; PMID 19632305]
- Ptk6 (Protein-tyrosine kinase 6) activates [this gene product] [SIGNOR; PMID 18829532]
- Rtn4 (Reticulon-4) acts on [this gene product] [CellTalkDB, EMBRACE, Fantom5, HPRD, Ramilowski2015, connectomeDB2020, iTALK; PMID 14592966]
- Rtn4r (Reticulon-4 receptor) acts on [this gene product] [Cellinker; PMID 14592966]
- Signalling regulators without a cited paper, each acts on [this gene product]: Atm [SPIKE]
- Foxp3 (Forkhead box protein P3) regulates transcription of [this gene product] [HTRIdb; PMID 20554955]
- Binding partners, no direction known: Abl1 [DOMINO, SPIKE; PMID 17474147]; Crk [DOMINO, SPIKE; PMID 17474147]; Nck1 [DOMINO, SPIKE; PMID 17474147]; Nfasc [HPRD, Wang; PMID 11839274]; Nlgn1 [CA1, Cui2007, Wang; PMID 7736595, 9325340]

Target: Cntnap1
Identifier: O54991
Protein name: Contactin-associated protein 1